Thiamine metabolism - Mycobacteroides salmoniphilum
KEGG pathway msal00730
Organism: Mycobacteroides salmoniphilum (Prokaryotes > Bacteria > Actinomycetota > Mycobacteroides)
Projected from a reference pathway through KEGG orthologs, so not all of it need apply to this organism.
Class: Metabolism > Metabolism of cofactors and vitamins

[Thiamine biosynthesis, prokaryotes, AIR (+ DXP/glycine) => TMP/TPP (module M00895, partly present)]
1) Sulfur-carrier protein => Adenylyl-[sulfur-carrier protein]. Reaction R07459. No gene is listed for this step.
2) Adenylyl-[sulfur-carrier protein] => Thiocarboxy-[sulfur-carrier protein]. Reaction R07461. No gene is listed for this step.
3) New starting compound: Glycine => Iminoglycine. Glycine + Oxygen <=> Iminoglycine + Hydrogen peroxide (R07463, EC 1.4.3.19). Catalysed by glycine oxidase: thiO (DSM43276_04099).
4) 1-Deoxy-D-xylulose 5-phosphate + Iminoglycine + Thiocarboxy-[sulfur-carrier protein] => 2-[(2R,5Z)-2-Carboxy-4-methylthiazol-5(2H)-ylidene]ethyl phosphate. 1-Deoxy-D-xylulose 5-phosphate + Iminoglycine + Thiocarboxy-[sulfur-carrier protein] <=> 2-[(2R,5Z)-2-Carboxy-4-methylthiazol-5(2H)-ylidene]ethyl phosphate + Sulfur-carrier protein + 2 H2O (R10247, EC 2.8.1.10). Catalysed by thiazole synthase: thiG (DSM43276_04097).
5) 2-[(2R,5Z)-2-Carboxy-4-methylthiazol-5(2H)-ylidene]ethyl phosphate => 2-(2-Carboxy-4-methylthiazol-5-yl)ethyl phosphate. Reaction R09977. No gene is listed for this step.
6) New starting compound: Aminoimidazole ribotide => 4-Amino-2-methyl-5-(phosphooxymethyl)pyrimidine. Aminoimidazole ribotide + S-Adenosyl-L-methionine <=> 4-Amino-2-methyl-5-(phosphooxymethyl)pyrimidine + 5'-Deoxyadenosine + L-Methionine + Formate + CO (R03472, EC 4.1.99.17). Catalysed by phosphomethylpyrimidine synthase: thiC (DSM43276_04079).
7) 4-Amino-2-methyl-5-(phosphooxymethyl)pyrimidine => 4-Amino-5-hydroxymethyl-2-methylpyrimidine diphosphate. ATP + 4-Amino-2-methyl-5-(phosphooxymethyl)pyrimidine <=> ADP + 4-Amino-5-hydroxymethyl-2-methylpyrimidine diphosphate (R04509, EC 2.7.4.7). Catalysed by hydroxymethylpyrimidine/phosphomethylpyrimidine kinase: thiD (DSM43276_04080).
8) 4-Amino-5-hydroxymethyl-2-methylpyrimidine diphosphate + 2-(2-Carboxy-4-methylthiazol-5-yl)ethyl phosphate => Thiamin monophosphate. 4-Amino-5-hydroxymethyl-2-methylpyrimidine diphosphate + 2-(2-Carboxy-4-methylthiazol-5-yl)ethyl phosphate <=> Thiamin monophosphate + Diphosphate + CO2 (R10712, EC 2.5.1.3). Catalysed by thiamine-phosphate pyrophosphorylase: thiE (DSM43276_04100).
9) Thiamin monophosphate => Thiamin diphosphate. ATP + Thiamin monophosphate <=> ADP + Thiamin diphosphate (R00617, EC 2.7.4.16). Catalysed by thiamine-monophosphate kinase: thiL (DSM43276_03079).

[Thiamine salvage pathway, HMP/HET => TMP (module M00899, partly present)]
1) 5-(2-Hydroxyethyl)-4-methylthiazole => 4-Methyl-5-(2-phosphooxyethyl)thiazole. Reaction R04448. No gene is listed for this step.
2) New starting compound: 4-Amino-5-hydroxymethyl-2-methylpyrimidine => 4-Amino-2-methyl-5-(phosphooxymethyl)pyrimidine. ATP + 4-Amino-5-hydroxymethyl-2-methylpyrimidine <=> ADP + 4-Amino-2-methyl-5-(phosphooxymethyl)pyrimidine (R03471, EC 2.7.1.49). Catalysed by hydroxymethylpyrimidine/phosphomethylpyrimidine kinase: thiD.
3) 4-Amino-2-methyl-5-(phosphooxymethyl)pyrimidine => 4-Amino-5-hydroxymethyl-2-methylpyrimidine diphosphate. Reaction R04509 (thiD), as in step 7 of module M00895.
4) 4-Amino-5-hydroxymethyl-2-methylpyrimidine diphosphate + 4-Methyl-5-(2-phosphooxyethyl)thiazole => Thiamin monophosphate. 4-Amino-5-hydroxymethyl-2-methylpyrimidine diphosphate + 4-Methyl-5-(2-phosphooxyethyl)thiazole <=> Diphosphate + Thiamin monophosphate (R03223, EC 2.5.1.3). Catalysed by thiamine-phosphate pyrophosphorylase: thiE.

[Further reactions]
Thiamin monophosphate => Thiamine. Thiamin monophosphate + H2O <=> Thiamine + Orthophosphate (R02135, EC 3.1.3.1, 3.1.3.100). Catalysed by alkaline phosphatase: phoA (DSM43276_00066); ribosome biogenesis GTPase / thiamine phosphate phosphatase: rsgA (DSM43276_03372).
Thiamin diphosphate => Thiamin monophosphate. Thiamin diphosphate + H2O <=> Thiamin monophosphate + Orthophosphate (R00615, EC 3.6.1.-). Catalysed by ribosome biogenesis GTPase / thiamine phosphate phosphatase: rsgA.
Thiamin diphosphate => Thiamin triphosphate. Thiamin diphosphate + ADP <=> Thiamin triphosphate + AMP (R11319, EC 2.7.4.3). Catalysed by adenylate kinase: adk_2 (DSM43276_03578).
D-Glyceraldehyde 3-phosphate + Pyruvate => 1-Deoxy-D-xylulose 5-phosphate. Pyruvate + D-Glyceraldehyde 3-phosphate <=> 1-Deoxy-D-xylulose 5-phosphate + CO2 (R05636, EC 2.2.1.7). Catalysed by 1-deoxy-D-xylulose-5-phosphate synthase: dxs (DSM43276_02770).
[Enzyme]-cysteine + L-Cysteine => [Enzyme]-S-sulfanylcysteine. [Enzyme]-cysteine + L-Cysteine <=> [Enzyme]-S-sulfanylcysteine + L-Alanine (R07460, EC 2.8.1.7). Catalysed by cysteine desulfurase: iscS_1 (DSM43276_03146), iscS_2 (DSM43276_04500).
